AGORA2 Campylobacter upsaliensis RM3195: Histidine metabolism
Organism: Campylobacter upsaliensis RM3195
14 reactions and 15 genes.

1. ATP phosphoribosyltransferase, EC 2.4.2.17
   ATP + 5-Phospho-alpha-D-ribose 1-diphosphate → Diphosphate + 1-(5-Phosphoribosyl)-ATP  (cytosol)
   Genes: WP_004275298.1 or CUP_RS03115

2. phosphoribosyl-ATP pyrophosphatase, EC 3.6.1.31
   H2O + 1-(5-Phosphoribosyl)-ATP → H+ + Diphosphate + 1-(5-Phosphoribosyl)-AMP  (cytosol)
   Genes: CUP_RS03065 and CUP_RS03065

3. phosphoribosyl-AMP cyclohydrolase, EC 3.5.4.19
   H2O + 1-(5-Phosphoribosyl)-AMP → 1-(5-Phosphoribosyl)-5-[(5-phosphoribosylamino)methylideneamino]imidazole-4-carboxamide  (cytosol)
   Genes: CUP_RS03065 and CUP_RS03065

4. 1-(5-phosphoribosyl)-5-[(5-phosphoribosylamino)methylideneamino)imidazole-4-carboxamide isomerase, EC 5.3.1.16
   1-(5-Phosphoribosyl)-5-[(5-phosphoribosylamino)methylideneamino]imidazole-4-carboxamide ⇌ 5-[(5-phospho-1-deoxyribulos-1-ylamino)methylideneamino]-1-(5-phosphoribosyl)imidazole-4-carboxamide  (cytosol)
   Genes: CUP_RS03085 or WP_004275292.1

5. Imidazole-glycerol-3-phosphate synthase, EC 2.4.2.-
   L-glutamine + 5-[(5-phospho-1-deoxyribulos-1-ylamino)methylideneamino]-1-(5-phosphoribosyl)imidazole-4-carboxamide → 5-Amino-1-(5-Phospho-D-ribosyl)imidazole-4-carboxamide + D-erythro-1-(Imidazol-4-yl)glycerol 3-phosphate + L-glutamate + H+  (cytosol)
   Genes: (CUP_RS03075 or WP_004275290.1) and CUP_RS03090

6. imidazoleglycerol-phosphate dehydratase, EC 4.2.1.19
   D-erythro-1-(Imidazol-4-yl)glycerol 3-phosphate → H2O + 3-(Imidazol-4-yl)-2-oxopropyl phosphate  (cytosol)
   Genes: CUP_RS03105

7. Histidinol-phosphate aminotransferase (EC 2.6.1.9)
   2-Oxoglutarate + L-Histidinol phosphate ⇌ L-glutamate + 3-(Imidazol-4-yl)-2-oxopropyl phosphate  (cytosol)
   Genes: CUP_RS08485 and CUP_RS08485

8. formimidoylglutamase, EC 3.5.3.8
   N-Formimidoyl-L-glutamate + H2O + H+ → Formamide + L-glutamate  (cytosol)
   Genes: CUP_RS04205

9. histidinol-phosphatase, EC 3.1.3.15
   H2O + L-Histidinol phosphate → L-Histidinol + phosphate  (cytosol)
   Genes: CUP_RS03105

10. histidinol dehydrogenase, EC 1.1.1.23
   H2O + L-Histidinol + 2 NAD+ → 3 H+ + L-histidine + 2 NADH  (cytosol)
   Genes: WP_004275297.1 or CUP_RS03110

11. L-histidinol:NAD+ oxidoreductase
   L-Histidinol + NAD+ ⇌ H+ + L-Histidinal + NADH  (cytosol)
   Genes: (WP_004275297.1 or CUP_RS03110) or (WP_004275297.1 or CUP_RS03110)

12. L-histidinal:NAD+ oxidoreductase
   H2O + L-Histidinal + NAD+ → 2 H+ + L-histidine + NADH  (cytosol)
   Genes: (WP_004275297.1 or CUP_RS03110) or (CUP_RS03110 or WP_004275297.1)

13. iad[c] amidohydrolase, EC 3.5.1.4
   H2O + Indole-3-acetamide → indole-3-acetate + Ammonium  (cytosol)
   Genes: CUP_RS02220

14. N-Formyl-L-aspartate amidohydrolase
   H2O + N-Formyl-L-aspartate ⇌ L-aspartate + Formate  (cytosol)
   Genes: CUP_RS04810

Genes: WP_004275298.1, CUP_RS03115, CUP_RS04205, WP_004275297.1, CUP_RS03110, CUP_RS03105, CUP_RS08485, CUP_RS03075, WP_004275290.1, CUP_RS03090, CUP_RS02220, CUP_RS04810, CUP_RS03065, CUP_RS03085, WP_004275292.1